Histidine biosynthesis in Cylindrospermum stagnale PCC 7417

Genome GCF_000317535.1 (Cyanobacteriota); 9 of 11 orthologous groups present.

- PrsA, Phosphoribosylpyrophosphate synthetase (COG0462; EC 2.7.6.1): CYLST_RS27330 (WP_015210981.1, 338 aa)
- HisG, ATP phosphoribosyltransferase (COG0040; EC 2.4.2.17): CYLST_RS04965 (WP_015206613.1, 214 aa)
- HisI2, Phosphoribosyl-ATP pyrophosphohydrolase (COG0140; EC 3.6.1.31): CYLST_RS05140 (WP_015206649.1, 216 aa)
- HisI1, Phosphoribosyl-AMP cyclohydrolase (COG0139; EC 3.5.4.19): CYLST_RS05140 (WP_015206649.1, 216 aa)
- HisA, Phosphoribosylformimino-5-aminoimidazole carboxamide ribonucleotide (ProFAR) isomerase (COG0106; EC 5.3.1.16): CYLST_RS16915 (WP_015208943.1, 257 aa)
- HisF, Imidazole glycerol-phosphate, synthase subunit (COG0107; EC 4.3.2.10): CYLST_RS21235 (WP_015209799.1, 257 aa)
- HisH, Imidazole glycerol-phosphate synthase, glutamine amidotransferase subunit (COG0118; EC 4.3.2.10): CYLST_RS07600 (WP_015207124.1, 211 aa)
- HisB2, Imidazole glycerol-phosphate dehydratase (COG0131; EC 4.2.1.19): CYLST_RS21405 (WP_085960790.1, 193 aa)
- HisD, Histidinol dehydrogenase (COG0141; EC 1.1.1.23): CYLST_RS24935 (WP_015210517.1, 433 aa)
Not found in this genome: HisB1/GmhB (COG0241), HIS2 (COG1387)
